MapMan bin: Cell wall organisation > hemicellulose > xylan > modification and degradation > xylan O-acetyltransferase (XOAT)
Species: Gossypium hirsutum
Database: MapMan bin assignment (PLAZA 5.0)
Identifier: 21.2.2.2.2
Parent bin: Cell wall organisation > hemicellulose > xylan > modification and degradation

Genes assigned to this bin (36):
Gohir.A01G229601 Gohir.A04G038700 Gohir.A04G092300 Gohir.A04G093200 Gohir.A04G093300 Gohir.A04G095100 Gohir.A05G330200 Gohir.A05G330300 Gohir.A05G330400 Gohir.A05G330500 Gohir.A06G161100 Gohir.A06G161400 Gohir.A09G167600 Gohir.A10G238100 Gohir.A11G329200 Gohir.A13G014100 Gohir.A13G014700 Gohir.A13G078700 Gohir.D01G219500 Gohir.D04G068600 Gohir.D04G068700 Gohir.D04G069200 Gohir.D04G069300 Gohir.D04G131600 Gohir.D04G132500
Gohir.D04G132600 Gohir.D04G135100 Gohir.D05G344400 Gohir.D06G167100 Gohir.D06G167200 Gohir.D09G163500 Gohir.D10G250000 Gohir.D11G348300 Gohir.D13G015300 Gohir.D13G015900 Gohir.D13G095100
